Pyridoxine 5'-phosphate biosynthesis in Mycobacterium intracellulare ATCC 13950

Class: Cofactor biosynthesis. Proteins placed by automatic annotation (unreviewed entries).

Sub-pathway: pyridoxine 5'-phosphate from D-erythrose 4-phosphate
Step 3 of 5: phosphoserine transaminase (EC 2.6.1.52). Genes: serC (OCU_08880, H8ISR1)
  4-(phosphooxy)-L-threonine + 2-oxoglutarate = (R)-3-hydroxy-2-oxo-4-phosphooxybutanoate + L-glutamate [RHEA:16573]
  O-phospho-L-serine + 2-oxoglutarate = 3-phosphooxypyruvate + L-glutamate [RHEA:14329]
